L-phenylalanine degradation in Rosellinia necatrix

Class: Amino-acid degradation. Proteins placed by automatic annotation (unreviewed entries).

Sub-pathway: acetoacetate and fumarate from L-phenylalanine
Step 6 of 6: fumarylacetoacetase (EC 3.7.1.2). Genes: SAMD00023353_2101650 (A0A1W2TFA9)
  4-fumarylacetoacetate + H2O = acetoacetate + fumarate + H(+) [RHEA:10244]

Not placed at a step:
Other members. Genes: SAMD00023353_0402410 (A0A1S7UJ01), SAMD00023353_1302140 (A0A1W2TC60), SAMD00023353_2101610 (A0A1W2TFA6)
